IMP biosynthesis via salvage pathway in Prauserella rugosa

Class: Purine metabolism. Proteins placed by automatic annotation (unreviewed entries).

Sub-pathway: IMP from hypoxanthine
Step 1 of 1: hypoxanthine phosphoribosyltransferase (EC 2.4.2.8). Genes: JD82_03015 (A0A660CJ78)
  IMP + diphosphate = hypoxanthine + 5-phospho-alpha-D-ribose 1-diphosphate [RHEA:17973]
  GMP + diphosphate = guanine + 5-phospho-alpha-D-ribose 1-diphosphate [RHEA:25424]
